# Integrin signaling - Haliaeetus leucocephalus (bald eagle)
KEGG pathway hle04518
Organism: Haliaeetus leucocephalus (bald eagle) (Eukaryotes > Animals > Birds > Accipitriformes)
The steps and any description are KEGG's general ones. This genome's genes are matched to them by orthology.
Only part of this genome's gene assignments is listed here.

## Interactions and regulation (reference wiring, genes placed by orthology)
  LAMC3 group (LAMC3, LAMB4, LAMA2, LAMA1, LAMA5, LAMA3, LAMA4, LAMB2, LAMB3, LAMC1, LAMC2, 104835479 [LAMB2]) activates the complex of ITGB1 + ITGA3.
  FN1 activates ITGB1.
  FN1 activates the complex of ITGAV + ITGB1.
  COL1A2 group (COL1A2, COL1A1, COL2A1, COL4A4, COL4A3, COL4A6, COL4A5, COL4A1, COL4A2, COL6A1, COL6A2, COL6A3, COL9A1, COL9A3, COL9A2) activates the complex of ITGB1 + ITGA1.
  LAMC3 group activates the complex of ITGB1 + ITGA1.
  COL1A2 group activates the complex of ITGA2 + ITGB1.
  LAMC3 group activates the complex of ITGA2 + ITGB1.
  CHAD activates the complex of ITGA2 + ITGB1.
  RELN activates the complex of ITGB1 + ITGA3.
  THBS2 group (THBS2, COMP, THBS3, THBS4, THBS1) activates the complex of ITGB1 + ITGA3.
  LAMC3 group activates the complex of ITGB1 + ITGA6.
  SPP1 activates the complex of ITGA9 + ITGB1.
  TNC/TNR/TNN activates the complex of ITGA9 + ITGB1.
  MADCAM1 activates the complex of ITGB1 + ITGA4.
  CDH1 activates ITGAE.
  C3 activates ITGB2.
  FGA/FGB/FGG activates ITGB2.
  FN1 activates the complex of ITGA8 + ITGB1.
  VTN activates the complex of ITGA8 + ITGB1.
  TNC/TNR/TNN activates the complex of ITGA8 + ITGB1.
  FBN1 activates ITGB1.
  SPP1 activates ITGB1.
  THBS2 group activates ITGB1.
  SPP1 activates the complex of ITGAV + ITGB1.
  VTN activates the complex of ITGAV + ITGB1.
  VTN activates the complex of ITGAV + ITGB3.
  FN1 activates the complex of ITGAV + ITGB3.
  VWF activates the complex of ITGAV + ITGB3.
  SPP1 activates the complex of ITGAV + ITGB3.
  COL1A2 group activates the complex of ITGA10 + ITGB1.
  COL1A2 group activates the complex of ITGA11 + ITGB1.
  LAMC3 group activates the complex of ITGB1 + ITGA7.
  LAMC3 group activates the complex of ITGA6 + ITGB4.
  FN1 activates ITGA4.
  FN1 activates the complex of ITGB1 + ITGA4.
  SPP1 activates the complex of ITGB1 + ITGA4.
  THBS2 group activates the complex of ITGB1 + ITGA4.
  MADCAM1 activates ITGA4.
  C3 activates ITGB2.
  FGA/FGB/FGG activates ITGB2.
  FGA/FGB/FGG activates ITGB2.
  The complex of NPNT + FREM1/FREM2 + FRAS1 activates the complex of ITGA8 + ITGB1.
  FN1 activates the complex of ITGA2B + ITGB3.
  VWF activates the complex of ITGA2B + ITGB3.
  THBS2 group activates the complex of ITGA2B + ITGB3.
  FGA/FGB/FGG activates the complex of ITGA2B + ITGB3.
  THBS2 group activates the complex of ITGAV + ITGB3.
  VTN activates the complex of ITGAV + ITGB5.
  IBSP activates the complex of ITGAV + ITGB5.
  SPP1 activates the complex of ITGAV + ITGB5.
  FGA/FGB/FGG activates the complex of ITGAV + ITGB3.
  SPP1 activates ITGA4.
  FN1 activates ITGB2.
  VTN activates the complex of ITGA2B + ITGB3.
  FN1 activates the complex of ITGB6 + ITGAV.
  TNC/TNR/TNN activates the complex of ITGB6 + ITGAV.
  FN1 activates the complex of ITGB8 + ITGAV.
  CHAD group (LAMC3, CHAD, COL1A2, COL1A1, COL2A1, COL4A4, COL4A3, COL4A6, COL4A5, COL4A1, COL4A2, COL6A1, COL6A2, COL6A3, COL9A1, COL9A3, COL9A2, THBS2, COMP, THBS3, THBS4, FREM1, FREM2, FBN1, FGA, FGB, FGG, LAMB4, FN1, NPNT, LAMA2, LAMA1, TNC, TNR, TNN, IBSP, LAMA5, LAMA3, LAMA4, LAMB2, LAMB3, LAMC1, LAMC2, RELN, SPP1, THBS1, C3, VTN, VWF, FRAS1, MADCAM1, CDH1, 104835479 [LAMB2]) activates the complex of ITGB1 group (ITGB1, ITGB2, ITGB3, ITGB4, ITGB5, ITGB6, ITGB8) + ITGA11 group (ITGA11, ITGA6, ITGA1, ITGA2, ITGA2B, ITGA3, ITGA4, ITGA7, ITGA9, ITGAE, ITGAV, ITGA10, ITGA8).
  The complex of ITGB1 group + ITGA11 group activates FLNB/104835484 [FLNA], TLN1/TLN2, VCL, PXN, ACTN4/ACTN1, FERMT2/FERMT1, the complex of PARVB/PARVG/PARVA + LIMS2/LIMS1 + ILK, PTK2 and SRC.
  PXN activates ACTB/ACTG1/104834374 [ACTB_G1].
  VCL activates ACTB/ACTG1/104834374 [ACTB_G1].
  TLN1/TLN2 activates ACTB/ACTG1/104834374 [ACTB_G1].
  FLNB/104835484 [FLNA] activates ACTB/ACTG1/104834374 [ACTB_G1].
  The complex of PARVB/PARVG/PARVA + LIMS2/LIMS1 + ILK activates ACTB/ACTG1/104834374 [ACTB_G1] and ARHGEF6.
  ARHGEF6 activates RAC1/RAC2/RAC3 and CDC42.
  CDC42 indirectly activates ACTB/ACTG1/104834374 [ACTB_G1].
  RAC1/RAC2/RAC3 indirectly activates ACTB/ACTG1/104834374 [ACTB_G1].
  ACTN4/ACTN1 activates ACTB/ACTG1/104834374 [ACTB_G1].
  SRC activates PIK3R2 group (PIK3R2, PIK3R1, PIK3R3, PIK3CB, PIK3CA, PIK3CD).
  PIK3R2 group indirectly activates AKT3/AKT2/AKT1.
  AKT3/AKT2/AKT1 activates MTOR by phosphorylation.
  PTK2 activates PIK3R2 group.
  ILK inhibits GSK3B by phosphorylation.
  ILK activates AKT3/AKT2/AKT1 by phosphorylation.
  GSK3B inhibits CTNNB1 by phosphorylation.
  CTNNB1 indirectly activates CCND1/CCND2/CCND3.
  EGF group (EGF, VEGFC, VEGFD, HGF, IGF1, PDGFA, PDGFB, PGF, PDGFD, PDGFC, VEGFA) activates EGFR group (EGFR, ERBB2, FLT1, FLT4, IGF1R, KDR, MET, PDGFRA, PDGFRB, 104832724 [FLT1]).

## Genes
  PIK3CB (104832206): phosphatidylinositol-4,5-bisphosphate 3-kinase catalytic subunit alpha/beta/delta [K00922; EC 2.7.1.153]
  PIK3CA (104835107): phosphatidylinositol-4,5-bisphosphate 3-kinase catalytic subunit alpha/beta/delta [K00922; EC 2.7.1.153]
  PIK3CD (104837915): phosphatidylinositol-4,5-bisphosphate 3-kinase catalytic subunit alpha/beta/delta [K00922; EC 2.7.1.153]
  CTNNB1 (104831405): catenin beta 1 [K02105]
  PIK3R2 (104828487): phosphoinositide-3-kinase regulatory subunit alpha/beta/delta [K02649]
  PIK3R1 (104839910): phosphoinositide-3-kinase regulatory subunit alpha/beta/delta [K02649]
  PIK3R3 (104841050): phosphoinositide-3-kinase regulatory subunit alpha/beta/delta [K02649]
  GSK3B (104831713): glycogen synthase kinase-3 beta isoform X1 [K03083; EC 2.7.11.26]
  VWF (104836638): von Willebrand factor [K03900]
  FGA (104843270): fibrinogen alpha chain [K03903]
  FGB (104843271): fibrinogen beta chain isoform X1 [K03904]
  FGG (104843269): fibrinogen gamma chain [K03905]
  C3 (104832615): complement component 3 [K03990]
  EGF (104843353): epidermal growth factor [K04357]
  PDGFA (104833534): platelet-derived growth factor subunit A isoform X1 [K04359]
  EGFR (104840682): epidermal growth factor receptor [K04361; EC 2.7.10.1]
  PDGFRA (104836128): platelet-derived growth factor receptor alpha [K04363; EC 2.7.10.1]
  RAC1 (104833513): Ras-related C3 botulinum toxin substrate 1 [K04392]
  CDC42 (104837807): cell division control protein 42 [K04393]
  104835484: filamin-A [K04437]
  AKT3 (104828714): RAC-gamma serine\/threonine-protein kinase isoform X1 [K04456; EC 2.7.11.1]
  AKT2 (104831072): RAC-beta serine\/threonine-protein kinase isoform X1 [K04456; EC 2.7.11.1]
  AKT1 (104842044): RAC-alpha serine\/threonine-protein kinase [K04456; EC 2.7.11.1]
  CCND1 (104829446): G1/S-specific cyclin-D1 [K04503]
  THBS2 (104828779): thrombospondin-2 [K04659]
  COMP (104829140): cartilage oligomeric matrix protein [K04659]
  THBS3 (104829712): thrombospondin-3 [K04659]
  THBS4 (104839955): thrombospondin-4 [K04659]
  ERBB2 (104843013): receptor tyrosine-protein kinase erbB-2 [K05083; EC 2.7.10.1]
  IGF1R (104834576): insulin-like growth factor 1 receptor isoform X1 [K05087; EC 2.7.10.1]
  PDGFRB (104838898): platelet-derived growth factor receptor beta [K05089; EC 2.7.10.1]
  104832724: vascular endothelial growth factor receptor kdr-like [K05096; EC 2.7.10.1]
  FLT1 (104834974): vascular endothelial growth factor receptor 1 isoform X1 [K05096; EC 2.7.10.1]
  FLT4 (104838892): vascular endothelial growth factor receptor 3 isoform X1 [K05097; EC 2.7.10.1]
  KDR (104836173): vascular endothelial growth factor receptor 2 [K05098; EC 2.7.10.1]
  MET (104835818): hepatocyte growth factor receptor isoform X1 [K05099; EC 2.7.10.1]
  VEGFA (104840366): vascular endothelial growth factor A [K05448]
  VEGFC (104833366): vascular endothelial growth factor C/D [K05449]
  VEGFD (104840549): vascular endothelial growth factor C/D [K05449]
  PDGFD (104828445): platelet derived growth factor C/D [K05450]
  PDGFC (104843371): platelet derived growth factor C/D [K05450]
  IGF1 (104831000): insulin-like growth factor 1 [K05459]
  HGF (104840279): hepatocyte growth factor [K05460]
  LAMC1 (104840007): laminin, gamma 1 [K05635]
  LAMA2 (104836431): laminin, alpha 1/2 [K05637]
  LAMA1 (104842486): laminin, alpha 1/2 [K05637]
  CDH1 (104839403): cadherin 1, type 1, E-cadherin [K05689]
  ACTB (104833580): actin, cytoplasmic 1 [K05692]
  104834374: actin, cytoplasmic type 5 [K05692]
  ACTG1 (104838684): actin, cytoplasmic 2 [K05692]
  ACTN4 (104831064): actinin alpha 1/4 [K05699]
  ACTN1 (104835915): actinin alpha 1/4 [K05699]
  VCL (104831908): vinculin [K05700]
  SRC (104842018): proto-oncogene tyrosine-protein kinase Src isoform X1 [K05704; EC 2.7.10.2]
  FN1 (104841534): fibronectin isoform X1 [K05717]
  ITGB1 (104828960): integrin beta 1 [K05719]
  PTK2 (104842104): focal adhesion kinase 1 isoform X1 [K05725; EC 2.7.10.2]
  ARHGEF6 (104834827): Rho guanine nucleotide exchange factor 6 [K05729]
  PXN (104836165): paxillin [K05760]
  COL1A2 (104833368): collagen alpha-2(I) chain [K06236]
  COL1A1 (104842845): collagen alpha-1(I) chain [K06236]
  COL4A4 (104832291): collagen alpha-4(IV) chain [K06237]
  COL4A3 (104832292): collagen alpha-3(IV) chain [K06237]
  COL4A6 (104832783): collagen alpha-6(IV) chain [K06237]
  COL4A5 (104832784): collagen alpha-5(IV) chain [K06237]
  COL4A1 (104836953): collagen alpha-1(IV) chain [K06237]
  COL4A2 (104836954): collagen alpha-2(IV) chain [K06237]
  COL6A1 (104831420): collagen alpha-1(VI) chain [K06238]
  COL6A2 (104831421): collagen alpha-2(VI) chain [K06238]
  COL6A3 (104838253): collagen alpha-3(VI) chain [K06238]
  LAMA5 (104833193): laminin, alpha 3/5 [K06240]
  LAMA3 (104836059): laminin, alpha 3/5 [K06240]
  LAMA4 (104828173): laminin, alpha 4 [K06241]
  LAMB2 (104835469): laminin, beta 2 [K06243]
  104835479: laminin, beta 2 [K06243]
  LAMB3 (104838970): laminin, beta 3 [K06244]
  LAMB4 (104840263): laminin, beta 4 [K06245]
  LAMC2 (104840008): laminin, gamma 2 [K06246]
  LAMC3 (104833901): laminin, gamma 3 [K06247]
  CHAD (104839145): chondroadherin [K06248]
  RELN (104840273): reelin [K06249; EC 3.4.21.-]
  SPP1 (104833263): secreted phosphoprotein 1 [K06250]
  VTN (104835580): vitronectin [K06251]
  TNC (104833962): tenascin [K06252]
  TNR (104839995): tenascin-R isoform X1 [K06252]
  TNN (104840050): LOW QUALITY PROTEIN: tenascin-N [K06252]
  IBSP (104833267): integrin binding sialoprotein [K06253]
  TLN1 (104829607): talin [K06271]
  TLN2 (104834429): talin [K06271]
  ILK (104837527): integrin-linked protein kinase isoform X1 [K06272; EC 2.7.11.1]
  PARVB (104829387): parvin [K06275]
  PARVG (104829388): parvin [K06275]
  PARVA (104829497): parvin [K06275]
  ITGB2 (104831416): integrin beta 2 [K06464]
  ITGA2B (104827960): integrin alpha 2B [K06476]
  ITGA1 (104829354): integrin alpha 1 [K06480]
  ITGA2 (104829358): integrin alpha 2 [K06481]
  ITGA3 (104842983): integrin alpha 3 [K06482]
  ITGA4 (104832881): integrin alpha 4 [K06483]
  ITGA6 (104831266): integrin alpha 6 [K06485]
  ITGAV (104841535): integrin alpha V [K06487]
  ITGB3 (104827973): integrin beta 3 [K06493]
  ITGAE (104835778): integrin alpha E [K06524]
  ITGB4 (104839272): integrin beta 4 [K06525]
  ITGA7 (104830332): integrin alpha 7 [K06583]
  ITGA8 (104828778): integrin alpha 8 [K06584]
  ITGA9 (104840685): integrin alpha 9 [K06585]
  ITGA10 (104830578): integrin alpha 10 [K06586]
  ITGA11 (104834624): integrin alpha 11 [K06587]
  ITGB5 (104832634): integrin beta 5 [K06588]
  ITGB6 (104831903): integrin beta 6 [K06589]
  ITGB8 (104838080): integrin beta 8 [K06591]
  MADCAM1 (104829151): mucosal vascular addressin cell adhesion molecule 1 [K06779]
  NPNT (104827801): nephronectin [K06824]
  FBN1 (104834498): fibrillin-1 [K06825]
  MTOR (104837898): serine\/threonine-protein kinase mTOR [K07203; EC 2.7.11.1]
  RAC2 (104842812): Ras-related C3 botulinum toxin substrate 2 [K07860]
  RAC3 (104832123): Ras-related C3 botulinum toxin substrate 3 [K07861]
  COL9A1 (104830689): collagen type IX alpha [K08131]
  COL9A3 (104833038): collagen type IX alpha [K08131]
  COL9A2 (104837276): collagen type IX alpha [K08131]
  CCND2 (104836645): G1/S-specific cyclin-D2 [K10151]
  CCND3 (104842404): G1/S-specific cyclin-D3 [K10152]
  THBS1 (104835981): thrombospondin-1 [K16857]
  PGF (104841952): placenta growth factor [K16859]
  FERMT1 (104836311): fermitin family homolog 1 [K17082]
  FERMT2 (104839526): fermitin family homolog 2 [K17083]
  PDGFB (104830849): platelet-derived growth factor subunit B [K17386]
  COL2A1 (104830326): collagen alpha-1(II) chain [K19719]
  LIMS2 (104832175): LIM and senescent cell antigen-like-containing domain protein 2 [K23354]
  LIMS1 (104836900): LIM and senescent cell antigen-like-containing domain protein 1 isoform X1 [K23354]
  FRAS1 (104836846): extracelluar matrix protein FRAS1 [K23379]
  FREM1 (104828434): FRAS1-related extracelluar matrix protein 1/2 [K23380]
  FREM2 (104835036): FRAS1-related extracelluar matrix protein 1/2 [K23380]
  FLNB (104834671): filamin-B [K27392]
